Organism: Mus musculus (translated from human by orthology)

Regulation collected from pathway and interaction resources:
- Ar (Androgen receptor) regulates transcription of [this gene product] [HTRIdb; PMID 20610535]

Target: Ankrd60
Identifier: A0A6I8MWY2